AMP biosynthesis via de novo pathway in Pectobacterium parmentieri

Class: Purine metabolism. Proteins placed by automatic annotation (unreviewed entries).

Sub-pathway: AMP from IMP
Step 1 of 2: adenylosuccinate synthase (EC 6.3.4.4). Genes: purA (W5S_4060, A0A0H3I9H2)
  IMP + L-aspartate + GTP = N(6)-(1,2-dicarboxyethyl)-AMP + GDP + phosphate + 2 H(+) [RHEA:15753]
Step 2 of 2: adenylosuccinate lyase (EC 4.3.2.2). Genes: W5S_2097 (A0A0H3I8D0)
  N(6)-(1,2-dicarboxyethyl)-AMP = fumarate + AMP [RHEA:16853]
  (2S)-2-[5-amino-1-(5-phospho-beta-D-ribosyl)imidazole-4-carboxamido]succinate = 5-amino-1-(5-phospho-beta-D-ribosyl)imidazole-4-carboxamide + fumarate [RHEA:23920]

Not placed at a step:
Other members. Genes: W5S_4346 (A0A0H3IEA1)
